Organism: Nitrobacter hamburgensis X14. Proteins placed by automatic annotation (unreviewed entries).

Sub-pathway: 2-oxobutanoate from pyruvate
Step 1 of 3: (R)-citramalate synthase (EC 2.3.3.21). Genes: Nham_1490 (Q1QN85)
  pyruvate + acetyl-CoA + H2O = (3R)-citramalate + CoA + H(+) [RHEA:19045]

Sub-pathway: L-isoleucine from 2-oxobutanoate
Step 1 of 4: acetolactate synthase (EC 2.2.1.6). Genes: Nham_2722 (Q1QJU6), Nham_2721 (Q1QJU7)
  2 pyruvate + H(+) = (2S)-2-acetolactate + CO2 [RHEA:25249]
Step 4 of 4: branched-chain-amino-acid transaminase (EC 2.6.1.42). Genes: Nham_3139 (Q1QIS2)
  L-isoleucine + 2-oxoglutarate = (S)-3-methyl-2-oxopentanoate + L-glutamate [RHEA:24801]
  L-valine + 2-oxoglutarate = 3-methyl-2-oxobutanoate + L-glutamate [RHEA:24813]
  L-leucine + 2-oxoglutarate = 4-methyl-2-oxopentanoate + L-glutamate [RHEA:18321]

Pathway: L-isoleucine biosynthesis (amino-acid biosynthesis) in Nitrobacter hamburgensis X14.
